PpGpp biosynthesis in Helcobacillus massiliensis

Class: Purine metabolism. Proteins placed by automatic annotation (unreviewed entries).

Sub-pathway: ppGpp from GTP
Step 1 of 2: GTP diphosphokinase (EC 2.7.6.5). Genes: FHX50_000817 (A0A839QUP0)
  GTP + ATP = guanosine 3'-diphosphate 5'-triphosphate + AMP [RHEA:22088]
